Organism: Acer truncatum
Source: MapMan bin assignment (PLAZA 5.0)

Genes assigned to this bin (1):
- Atru.chr13.2636

MapMan bin: Lipid metabolism > lipid degradation > phospholipase activities > phospholipase A2 activities > phospholipase A2 (sPLA2)
Identifier: 5.7.2.2.1
Parent bin: Lipid metabolism > lipid degradation > phospholipase activities > phospholipase A2 activities
